Dimethylallyl diphosphate biosynthesis in Byssothecium circinans

Class: Isoprenoid biosynthesis. Proteins placed by automatic annotation (unreviewed entries).

Sub-pathway: dimethylallyl diphosphate from isopentenyl diphosphate
Step 1 of 1: isopentenyl-diphosphate Delta-isomerase (EC 5.3.3.2). Genes: CC80DRAFT_519739 (A0A6A5TJ03)
  isopentenyl diphosphate = dimethylallyl diphosphate [RHEA:23284]
